Organism: Punica granatum
Source: MapMan bin assignment (PLAZA 5.0)

Genes assigned to this bin (1):
- PGR119G2172

MapMan bin: Protein biosynthesis > aminoacyl-tRNA synthetase activities > phenylalanine-tRNA ligase heterodimer > subunit beta
Identifier: 17.2.16.2
Parent bin: Protein biosynthesis > aminoacyl-tRNA synthetase activities > phenylalanine-tRNA ligase heterodimer
